A KEGG organism pathway
Organism: Rouxiella sp. WC2420 (Prokaryotes > Bacteria > Enterobacteria > Rouxiella)
Projected from a reference pathway through KEGG orthologs, so not all of it need apply to this organism.
Only part of this genome's gene assignments is listed here.

## Reaction sequence 1
1) Choline => Betaine aldehyde. Choline + Acceptor <=> Betaine aldehyde + Reduced acceptor (R01025, EC 1.1.99.1). Catalysed by choline dehydrogenase: betA (AB3G37_17770).
2) Betaine aldehyde => Betaine. Betaine aldehyde + NAD+ + H2O <=> Betaine + NADH + 2 H+ (R02565, EC 1.2.1.8). Catalysed by betaine-aldehyde dehydrogenase: betB (AB3G37_17775). Alternatively: Betaine aldehyde + NADP+ + H2O <=> Betaine + NADPH + 2 H+ (R02566, EC 1.2.1.8). Catalysed by betaine-aldehyde dehydrogenase: betB.

## Reaction sequence 2 (genes listed for only part of it)
1) Tetrahydrofolate <=> 5,10-Methylenetetrahydrofolate. 5,10-Methylenetetrahydrofolate + Glycine + H2O <=> Tetrahydrofolate + L-Serine (R00945, EC 2.1.2.1). Catalysed by glycine hydroxymethyltransferase: glyA (AB3G37_05570).
2) 5,10-Methylenetetrahydrofolate <=> 5,10-Methenyltetrahydrofolate. 5,10-Methylenetetrahydrofolate + NADP+ <=> 5,10-Methenyltetrahydrofolate + NADPH (R01220, EC 1.5.1.5). Catalysed by methylenetetrahydrofolate dehydrogenase (NADP+) / methenyltetrahydrofolate cyclohydrolase: folD (AB3G37_19205).
3) 5,10-Methenyltetrahydrofolate <=> 10-Formyltetrahydrofolate. 5,10-Methenyltetrahydrofolate + H2O <=> 10-Formyltetrahydrofolate + H+ (R01655, EC 3.5.4.9). Catalysed by methylenetetrahydrofolate dehydrogenase (NADP+) / methenyltetrahydrofolate cyclohydrolase: folD.
4) 10-Formyltetrahydrofolate <=> Tetrahydrofolate. Reaction R00943.

## Further reactions
* L-Methionine => S-Adenosyl-L-methionine. Orthophosphate + Diphosphate + S-Adenosyl-L-methionine <=> ATP + L-Methionine + H2O (R00177, EC 2.5.1.6). Catalysed by S-adenosylmethionine synthetase: metK (AB3G37_03725).
* 5-Methyltetrahydrofolate <=> Tetrahydrofolate. 5-Methyltetrahydrofolate + L-Homocysteine <=> Tetrahydrofolate + L-Methionine (R00946, EC 2.1.1.13). Catalysed by 5-methyltetrahydrofolate--homocysteine methyltransferase: metH (AB3G37_22680).
* Tetrahydrofolate <=> 5,10-Methylenetetrahydrofolate. [Protein]-S8-aminomethyldihydrolipoyllysine + Tetrahydrofolate <=> Dihydrolipoylprotein + 5,10-Methylenetetrahydrofolate + Ammonia (R04125, EC 2.1.2.10). Catalysed by glycine cleavage system T protein (aminomethyltransferase): gcvT (AB3G37_03865).
* 5,10-Methylenetetrahydrofolate => 5-Methyltetrahydrofolate. 5-Methyltetrahydrofolate + NAD+ <=> 5,10-Methylenetetrahydrofolate + NADH + H+ (R07168, EC 1.5.1.54). Catalysed by methylenetetrahydrofolate reductase (NADH): metF (AB3G37_23560).
* 5,10-Methenyltetrahydrofolate => Folinic acid. Folinic acid <=> 5,10-Methenyltetrahydrofolate + H2O (R02300, EC 2.1.2.10). Catalysed by glycine cleavage system T protein (aminomethyltransferase): gcvT.
* 5,10-Methenyltetrahydrofolate => Tetrahydrofolate. 5'-Phosphoribosylglycinamide + 5,10-Methenyltetrahydrofolate + H2O <=> 5'-Phosphoribosyl-N-formylglycinamide + Tetrahydrofolate (R04326, EC 2.1.2.2). Catalysed by phosphoribosylglycinamide formyltransferase 1: purN (AB3G37_06065).
* 10-Formyltetrahydrofolate => Tetrahydrofolate. 10-Formyltetrahydrofolate + H2O <=> Formate + Tetrahydrofolate (R00944, EC 3.5.1.10). Catalysed by formyltetrahydrofolate deformylase: purU (AB3G37_15580).
* 10-Formyltetrahydrofolate <=> Tetrahydrofolate. 10-Formyltetrahydrofolate + 5'-Phosphoribosylglycinamide <=> Tetrahydrofolate + 5'-Phosphoribosyl-N-formylglycinamide (R04325, EC 2.1.2.2). Catalysed by phosphoribosylglycinamide formyltransferase 1: purN.
* 10-Formyltetrahydrofolate <=> Tetrahydrofolate. 10-Formyltetrahydrofolate + 1-(5'-Phosphoribosyl)-5-amino-4-imidazolecarboxamide <=> Tetrahydrofolate + 1-(5'-Phosphoribosyl)-5-formamido-4-imidazolecarboxamide (R04560, EC 2.1.2.3). Catalysed by phosphoribosylaminoimidazolecarboxamide formyltransferase / IMP cyclohydrolase: purH (AB3G37_22735).

## Other genes on the map
* lpdA (AB3G37_21000): dihydrolipoyl dehydrogenase [K00382; EC 1.8.1.4]
* gcvH (AB3G37_03870): glycine cleavage system H protein [K02437]

Name of this pathway: One carbon pool by folate - Rouxiella sp. WC2420
KEGG pathway rou00670
Class: Metabolism > Metabolism of cofactors and vitamins

## Modules complete in this genome
* Betaine biosynthesis, choline => betaine (M00555)
